Amino acid catabolism

Organism: Oryza glumaepatula
Source: Plant Reactome R-OGU-5655124; GO: amino acid catabolic process (GO:0009063)

Inferred computationally, by protein orthology, from the curated rice pathway; names of forms and residue numbers follow that pathway's proteins.

Part of: Amino acid metabolism
Child pathways:
- Asparagine degradation I
- Glutamate degradation
- Lysine degradation I
- Lysine degradation II
- Phenylalanine degradation III
- Threonine degradation
- tyrosine degradation I
- Proline degradation
- Valine degradation
- Cysteine degradation

Genes (sub-pathways included) (55): OGLUM01G13590, OGLUM01G13600, OGLUM01G29640, OGLUM01G43010, OGLUM02G05010, OGLUM02G05500, OGLUM02G07400, OGLUM02G13360, OGLUM02G13390, OGLUM02G21130, OGLUM02G26780, OGLUM02G31870, OGLUM02G34920, OGLUM02G36160, OGLUM02G38290, OGLUM03G09510, OGLUM03G09840, OGLUM03G13720, OGLUM03G22580, OGLUM03G25930, OGLUM03G39520, OGLUM04G10270, OGLUM04G10550, OGLUM04G13960, OGLUM04G17560, OGLUM04G18780, OGLUM04G20710, OGLUM04G25120, OGLUM04G29960, OGLUM05G01880, OGLUM06G00100, OGLUM06G11300, OGLUM06G14510, OGLUM06G14530, OGLUM06G14820, OGLUM06G25960, OGLUM07G03960, OGLUM07G05260, OGLUM07G27300, OGLUM07G27450, OGLUM08G06490, OGLUM08G18330, OGLUM09G06790, OGLUM09G12080, OGLUM10G17910, OGLUM10G18100, OGLUM11G06160, OGLUM11G07940, OGLUM11G16310, OGLUM11G20520, OGLUM12G02810, OGLUM12G05760, OGLUM12G07280, OGLUM12G12010, OGLUM12G20000